Organism: Desulfomicrobium norvegicum. Proteins placed by automatic annotation (unreviewed entries).

Sub-pathway: dimethylallyl diphosphate from (2E)-4-hydroxy-3-methylbutenyl diphosphate
Step 1 of 1: 4-hydroxy-3-methylbut-2-enyl diphosphate reductase (EC 1.17.7.4). Genes: ispH (SAMN05421830_101806, A0A8G2F3D8)
  dimethylallyl diphosphate + 2 oxidized [2Fe-2S]-[ferredoxin] + H2O = (2E)-4-hydroxy-3-methylbut-2-enyl diphosphate + 2 reduced [2Fe-2S]-[ferredoxin] + 2 H(+) [RHEA:24825]
  isopentenyl diphosphate + 2 oxidized [2Fe-2S]-[ferredoxin] + H2O = (2E)-4-hydroxy-3-methylbut-2-enyl diphosphate + 2 reduced [2Fe-2S]-[ferredoxin] + 2 H(+) [RHEA:24488]

Pathway: dimethylallyl diphosphate biosynthesis (isoprenoid biosynthesis) in Desulfomicrobium norvegicum.
